Amino acid metabolism > biosynthesis > pyruvate family > pyruvate-derived amino acids > leucine > 3-isopropylmalate dehydrogenase
Trifolium pratense, MapMan bin assignment (PLAZA 5.0)

Identifier: 4.1.3.2.5.3
Parent bin: Amino acid metabolism > biosynthesis > pyruvate family > pyruvate-derived amino acids > leucine

Genes assigned to this bin (2):
- TPR.G19151
- TPR.G16048
